ICAD, CAD Complex

Organism: Mus musculus

Subunits:
DNA fragmentation factor subunit alpha (Dffa, UniProt Q8BQC7). Inhibitor of the caspase-activated DNase (DFF40).
DNA fragmentation factor subunit beta (Dffb, UniProt O54788), EC 3.-.-.-. Nuclease that induces DNA fragmentation and chromatin condensation during apoptosis. Degrades naked DNA and induces apoptotic morphology.

Regulation:
Caspase-3 activates (+) ICAD, CAD Complex
ICAD, CAD Complex activates (+) DNA fragmentation factor subunit beta